A KEGG organism pathway
Organism: Vagococcus hydrophili (Prokaryotes > Bacteria > Bacilli > Vagococcus)
Projected from a reference pathway through KEGG orthologs, so not all of it need apply to this organism.

Interactions and regulation (reference wiring, genes placed by orthology):
- G7082_02445 [iscS] activates thiI.

Genes:
- G7082_02445: cysteine desulfurase [K04487; EC 2.8.1.7]
- mnmA (G7082_14295): tRNA 2-thiouridine(34) synthase MnmA [K00566; EC 2.8.1.13]
- thiI (G7082_02440): tRNA 4-thiouridine(8) synthase ThiI [K03151; EC 2.8.1.4]

The pathway described above: Sulfur relay system - Vagococcus hydrophili
KEGG pathway vhy04122
Class: Genetic Information Processing > Folding, sorting and degradation
